Organism: Rattus norvegicus (translated from human by orthology)
Modification: phosphorylation

Substrates and sites (the sources may list a subunit or partner of the modifying enzyme):
- Gtf2a1: Ser281 [KEA; PMID 11278496]; Ser282 [KEA; PMID 11278496]; Ser317 [KEA; PMID 11278496]; Ser322 [KEA; PMID 11278496]

Enzyme: Tbp